Malonyl-CoA biosynthesis in Thomasclavelia ramosa DSM 1402

Class: Lipid metabolism. Proteins placed by automatic annotation (unreviewed entries).

Sub-pathway: malonyl-CoA from acetyl-CoA
Step 1 of 1: biotin carboxylase (EC 6.3.4.14). Genes: accC (CLORAM_02875, B0N8E1)
  N(6)-biotinyl-L-lysyl-[protein] + hydrogencarbonate + ATP = N(6)-carboxybiotinyl-L-lysyl-[protein] + ADP + phosphate + H(+) [RHEA:13501]
Step 1 of 1: acetyl-CoA carboxytransferase (EC 2.1.3.15). Genes: accA (CLORAM_02873, B0N8D9), accD (CLORAM_02874, B0N8E0)
  N(6)-carboxybiotinyl-L-lysyl-[protein] + acetyl-CoA = N(6)-biotinyl-L-lysyl-[protein] + malonyl-CoA [RHEA:54728]
